Pathway: Pinene, camphor and geraniol degradation - Dolosigranulum pigrum
KEGG pathway dpm00907
Organism: Dolosigranulum pigrum (Prokaryotes > Bacteria > Bacilli > Dolosigranulum)
Projected from a reference pathway through KEGG orthologs, so not all of it need apply to this organism.
Class: Metabolism > Metabolism of terpenoids and polyketides

Reactions:
- 7-Methyl-3-oxo-6-octenoyl-CoA => 5-Methylhex-4-enoyl-CoA. 7-Methyl-3-oxo-6-octenoyl-CoA + CoA <=> 5-Methylhex-4-enoyl-CoA + Acetyl-CoA (R08091, EC 2.3.1.16). Catalysed by acetyl-CoA acyltransferase: FNV33_01410.
- 5-Methyl-3-oxo-4-hexenoyl-CoA => 3-Methylcrotonyl-CoA. 5-Methyl-3-oxo-4-hexenoyl-CoA + CoA <=> 3-Methylcrotonyl-CoA + Acetyl-CoA (R08095, EC 2.3.1.16). Catalysed by acetyl-CoA acyltransferase: FNV33_01410.
